Central Metabolism in Derxia gummosa DSM 723
Subsystem of EMBL GEMs Derxia gummosa DSM 723, a genome-scale metabolic model of Derxia gummosa DSM 723. It holds 5 reactions and 6 genes.
The model file names no subsystems; reactions are grouped by the subsystem or pathway that their identifiers have in BiGG, VMH, KEGG or MetaCyc, so a group may be only a fragment of its pathway.

reaction | equation | compartment | EC | gene rule | PMID
Glycerol-3-phosphate dehydrogenase (FAD) | FAD + Glycerol 3-phosphate → Dihydroxyacetone phosphate + FADH2 | cytosol | 1.1.99.5 | WP_051378835.1 | -
Gamma-hydroxybutyrate dehydrogenase (NADPH) | H+ + NADPH + Succinic semialdehyde ⇌ Gamma-hydroxybutyrate + NADP+ | cytosol | 1.1.1.-, 1.1.1. | WP_034411478.1 | -
Inositol 2-dehydrogenase | Myo-Inositol + NAD+ → H+ + NADH + 2-Inosose | cytosol | 1.1.1.18 | WP_051379054.1 | -
3-oxoacid CoA-transferase (Succinyl-CoA: acetoacetate) | Acetoacetate + Succinyl-CoA → Acetoacetyl-CoA + Succinate | cytosol | 2.8.3.5 | WP_028310307.1 or WP_028310308.1 or (WP_028310307.1 and WP_028310308.1) | -
Pyruvate,phosphate dikinase. | ATP + Phosphate + Pyruvate → AMP + H+ + Phosphoenolpyruvate + Diphosphate | cytosol | 2.7.9.1 | WP_028311066.1 | -

Genes: WP_051378835.1, WP_034411478.1, WP_051379054.1, WP_028310307.1, WP_028310308.1, WP_028311066.1